A KEGG organism pathway
Organism: Candidatus Nitrosopelagicus brevis (Prokaryotes > Archaea > Nitrososphaerota > Nitrosopelagicus)
Genes are placed on KEGG's reference pathway by orthology. The organism may not use every step.

Reaction sequence 1 (genes listed for only part of it):
1) 3-Methyl-2-oxobutanoic acid => 2-Dehydropantoate. 5,10-Methylenetetrahydrofolate + 3-Methyl-2-oxobutanoic acid + H2O <=> Tetrahydrofolate + 2-Dehydropantoate (R01226, EC 2.1.2.11). Catalysed by 3-methyl-2-oxobutanoate hydroxymethyltransferase: panB (T478_1433).
2) 2-Dehydropantoate <=> (R)-Pantoate. Reaction R02472. No gene is listed for this step.
3) (R)-Pantoate => (R)-4-Phosphopantoate. ATP + (R)-Pantoate <=> ADP + (R)-4-Phosphopantoate (R09378, EC 2.7.1.169). Catalysed by pantoate kinase: T478_1431.
4) (R)-4-Phosphopantoate => D-4'-Phosphopantothenate. ATP + (R)-4-Phosphopantoate + beta-Alanine <=> AMP + Diphosphate + D-4'-Phosphopantothenate (R09379, EC 6.3.2.36). Catalysed by 4-phosphopantoate---beta-alanine ligase: T478_1432.
5) D-4'-Phosphopantothenate => (R)-4'-Phosphopantothenoyl-L-cysteine. CTP + D-4'-Phosphopantothenate + L-Cysteine <=> CMP + Diphosphate + (R)-4'-Phosphopantothenoyl-L-cysteine (R04231, EC 6.3.2.5). Catalysed by phosphopantothenoylcysteine decarboxylase / phosphopantothenate---cysteine ligase: coaBC (T478_1434).
6) (R)-4'-Phosphopantothenoyl-L-cysteine => Pantetheine 4'-phosphate. (R)-4'-Phosphopantothenoyl-L-cysteine <=> Pantetheine 4'-phosphate + CO2 (R03269, EC 4.1.1.36). Catalysed by phosphopantothenoylcysteine decarboxylase / phosphopantothenate---cysteine ligase: coaBC.
7) Pantetheine 4'-phosphate <=> Dephospho-CoA. ATP + Pantetheine 4'-phosphate <=> Diphosphate + Dephospho-CoA (R03035, EC 2.7.7.3). Catalysed by pantetheine-phosphate adenylyltransferase: T478_0310.
8) Dephospho-CoA => CoA. GTP + Dephospho-CoA <=> GDP + CoA (R12608, EC 2.7.1.237). Catalysed by GTP-dependent dephospho-CoA kinase: T478_0497.

Further reactions:
L-Valine <=> 3-Methyl-2-oxobutanoic acid. L-Valine + 2-Oxoglutarate <=> 3-Methyl-2-oxobutanoic acid + L-Glutamate (R01214, EC 2.6.1.42). Catalysed by branched-chain amino acid aminotransferase: ilvE (T478_1202), ilvE (T478_0218).
CoA + Apo-[acyl-carrier protein] => Acyl-carrier protein + Adenosine 3',5'-bisphosphate. CoA + Apo-[acyl-carrier protein] <=> Adenosine 3',5'-bisphosphate + Acyl-carrier protein (R01625, EC 2.7.8.7). Catalysed by holo-[acyl-carrier protein] synthase: T478_0160.
Pyruvate => (S)-2-Acetolactate. (S)-2-Acetolactate + CO2 <=> 2 Pyruvate (R00226, EC 2.2.1.6). Catalysed by acetolactate synthase I/II/III large subunit: ilvB (T478_0888); acetolactate synthase I/III small subunit: ilvN (T478_0887).
(S)-2-Acetolactate => (R)-2,3-Dihydroxy-3-methylbutanoate. (R)-2,3-Dihydroxy-3-methylbutanoate + NADP+ <=> (S)-2-Acetolactate + NADPH + H+ (R04439, EC 1.1.1.86). Catalysed by ketol-acid reductoisomerase: ilvC (T478_0625).
(R)-2,3-Dihydroxy-3-methylbutanoate => 3-Methyl-2-oxobutanoic acid. (R)-2,3-Dihydroxy-3-methylbutanoate <=> 3-Methyl-2-oxobutanoic acid + H2O (R04441, EC 4.2.1.9). Catalysed by dihydroxy-acid dehydratase: ilvD (T478_0785).

This pathway is Pantothenate and CoA biosynthesis - Candidatus Nitrosopelagicus brevis.
KEGG pathway nbv00770
Class: Metabolism > Metabolism of cofactors and vitamins

Modules complete in this genome:
Valine/isoleucine biosynthesis, pyruvate => valine / 2-oxobutanoate => isoleucine (M00019)
